Pathway: Arginine and proline metabolism - Pseudoxanthomonas mexicana
KEGG pathway pmex00330
Organism: Pseudoxanthomonas mexicana (Prokaryotes > Bacteria > other Gammaproteobacteria > Pseudoxanthomonas)
Genes are placed on KEGG's reference pathway by orthology. The organism may not use every step.
Class: Metabolism > Amino acid metabolism

## Proline biosynthesis, glutamate => proline (module M00015, complete in this genome)
Step 1: L-Glutamate => L-Glutamyl 5-phosphate. ATP + L-Glutamate <=> ADP + L-Glutamyl 5-phosphate (R00239, EC 2.7.2.11). Catalysed by glutamate 5-kinase: proB (H4W19_02470).
Step 2: L-Glutamyl 5-phosphate => L-Glutamate 5-semialdehyde. L-Glutamate 5-semialdehyde + Orthophosphate + NADP+ <=> L-Glutamyl 5-phosphate + NADPH + H+ (R03313, EC 1.2.1.41). Catalysed by glutamate-5-semialdehyde dehydrogenase: H4W19_02475.
Step 3: L-Glutamate 5-semialdehyde <=> (S)-1-Pyrroline-5-carboxylate. L-Glutamate 5-semialdehyde <=> (S)-1-Pyrroline-5-carboxylate + H2O (R03314). Non-enzymatic.
Step 4: (S)-1-Pyrroline-5-carboxylate <=> L-Proline. L-Proline + NADP+ <=> (S)-1-Pyrroline-5-carboxylate + NADPH + H+ (R01251, EC 1.5.1.2). Catalysed by pyrroline-5-carboxylate reductase: H4W19_09065.

## Proline degradation, proline => glutamate (module M00970, complete in this genome)
Step 1: L-Proline => (S)-1-Pyrroline-5-carboxylate. L-Proline + Quinone <=> (S)-1-Pyrroline-5-carboxylate + Hydroquinone (R01253, EC 1.5.5.2). Catalysed by RHH-type transcriptional regulator, proline utilization regulon repressor / proline dehydrogenase / delta 1-pyrroline-5-carboxylate dehydrogenase: putA (H4W19_14035).
Step 2: (S)-1-Pyrroline-5-carboxylate <=> L-Glutamate 5-semialdehyde. L-Glutamate 5-semialdehyde <=> (S)-1-Pyrroline-5-carboxylate + H2O (R03314). Non-enzymatic.
Step 3: L-Glutamate 5-semialdehyde => L-Glutamate. L-Glutamate 5-semialdehyde + NADP+ + H2O <=> L-Glutamate + NADPH + H+ (R13148, EC 1.2.1.88). Catalysed by RHH-type transcriptional regulator, proline utilization regulon repressor / proline dehydrogenase / delta 1-pyrroline-5-carboxylate dehydrogenase: putA.

## Polyamine biosynthesis, arginine => agmatine => putrescine => spermidine (module M00133, partly present)
Step 1: L-Arginine => Agmatine. L-Arginine <=> Agmatine + CO2 (R00566, EC 4.1.1.19). Catalysed by arginine decarboxylase: speA (H4W19_14925).
Step 2: Agmatine => Putrescine. Reaction R01157. No gene is listed for this step.
Step 3: New starting compound: S-Adenosyl-L-methionine => S-Adenosylmethioninamine. S-Adenosyl-L-methionine + H+ <=> S-Adenosylmethioninamine + CO2 (R00178, EC 4.1.1.50). Catalysed by S-adenosylmethionine decarboxylase: speD (H4W19_16355).
Step 4: S-Adenosylmethioninamine + Putrescine => Spermidine. S-Adenosylmethioninamine + Putrescine <=> 5'-Methylthioadenosine + Spermidine (R01920, EC 2.5.1.16). Catalysed by spermidine synthase: H4W19_09305, speE (H4W19_14920).

## Further reactions
* N-Acetylputrescine => N4-Acetylaminobutanal. N-Acetylputrescine + H2O + Oxygen <=> N4-Acetylaminobutanal + Ammonia + Hydrogen peroxide (R04025, EC 1.4.3.4). Catalysed by monoamine oxidase: H4W19_13675.
* gamma-L-Glutamylputrescine => gamma-Glutamyl-gamma-aminobutyraldehyde. gamma-L-Glutamylputrescine + H2O + Oxygen <=> gamma-Glutamyl-gamma-aminobutyraldehyde + Ammonia + Hydrogen peroxide (R07415, EC 1.4.3.-). Catalysed by gamma-glutamylputrescine oxidase: H4W19_01065, H4W19_04950.
* (S)-1-Pyrroline-5-carboxylate <=> L-Proline. L-Proline + NAD+ <=> (S)-1-Pyrroline-5-carboxylate + NADH + H+ (R01248, EC 1.5.1.2). Catalysed by pyrroline-5-carboxylate reductase: H4W19_09065.
* L-Arginine => L-Ornithine. L-Arginine + H2O <=> L-Ornithine + Urea (R00551, EC 3.5.3.1). Catalysed by arginase: rocF (H4W19_16025).
* 4-Guanidinobutanamide => 4-Guanidinobutanoate. 4-Guanidinobutanamide + H2O <=> 4-Guanidinobutanoate + Ammonia (R03180, EC 3.5.1.4). Catalysed by amidase: H4W19_18105.
* 4-Guanidinobutanal => 4-Guanidinobutanoate. 4-Guanidinobutanal + NAD+ + H2O <=> 4-Guanidinobutanoate + NADH + H+ (R03177, EC 1.2.1.54). Catalysed by 4-guanidinobutyraldehyde dehydrogenase / NAD-dependent aldehyde dehydrogenase: H4W19_01045.
* N-Carbamoylputrescine => Putrescine. N-Carbamoylputrescine + H2O <=> Putrescine + CO2 + Ammonia (R01152, EC 3.5.1.53). Catalysed by N-carbamoylputrescine amidase: H4W19_05020.
* 4-Aminobutyraldehyde => 4-Aminobutanoate. 4-Aminobutyraldehyde + NAD+ + H2O <=> 4-Aminobutanoate + NADH + H+ (R02549, EC 1.2.1.-). Catalysed by 4-guanidinobutyraldehyde dehydrogenase / NAD-dependent aldehyde dehydrogenase: H4W19_01045.
* Putrescine => 4-Aminobutyraldehyde. Putrescine + Pyruvate <=> 4-Aminobutyraldehyde + L-Alanine (R08714, EC 2.6.1.113). Catalysed by putrescine---pyruvate transaminase: H4W19_01085.
* Creatinine => N-Methylhydantoin. Creatinine + H2O <=> N-Methylhydantoin + Ammonia (R02922, EC 3.5.4.21). Catalysed by cytosine/creatinine deaminase: H4W19_15485.
* L-Glutamate 5-semialdehyde => L-Glutamate. L-Glutamate 5-semialdehyde + NAD+ + H2O <=> L-Glutamate + NADH + H+ (R00245, EC 1.2.1.88). Catalysed by RHH-type transcriptional regulator, proline utilization regulon repressor / proline dehydrogenase / delta 1-pyrroline-5-carboxylate dehydrogenase: putA.
* (S)-1-Pyrroline-5-carboxylate => L-Glutamate. (S)-1-Pyrroline-5-carboxylate + NAD+ + 2 H2O <=> L-Glutamate + NADH + H+ (R00707, EC 1.2.1.88). Catalysed by RHH-type transcriptional regulator, proline utilization regulon repressor / proline dehydrogenase / delta 1-pyrroline-5-carboxylate dehydrogenase: putA.
* L-1-Pyrroline-3-hydroxy-5-carboxylate => Hydroxyproline. Hydroxyproline + NAD+ <=> L-1-Pyrroline-3-hydroxy-5-carboxylate + NADH + H+ (R03291, EC 1.5.1.2). Catalysed by pyrroline-5-carboxylate reductase: H4W19_09065.
* L-1-Pyrroline-3-hydroxy-5-carboxylate => Hydroxyproline. Hydroxyproline + NADP+ <=> L-1-Pyrroline-3-hydroxy-5-carboxylate + NADPH + H+ (R03293, EC 1.5.1.2). Catalysed by pyrroline-5-carboxylate reductase: H4W19_09065.
* L-4-Hydroxyglutamate semialdehyde => L-erythro-4-Hydroxyglutamate. L-erythro-4-Hydroxyglutamate + NADH + H+ <=> L-4-Hydroxyglutamate semialdehyde + NAD+ + H2O (R05051, EC 1.2.1.88). Catalysed by RHH-type transcriptional regulator, proline utilization regulon repressor / proline dehydrogenase / delta 1-pyrroline-5-carboxylate dehydrogenase: putA.
* L-erythro-4-Hydroxyglutamate => (4R)-4-Hydroxy-2-oxoglutarate. L-erythro-4-Hydroxyglutamate + 2-Oxoglutarate <=> (4R)-4-Hydroxy-2-oxoglutarate + L-Glutamate (R05052, EC 2.6.1.1). Catalysed by aspartate aminotransferase: H4W19_18125.
* L-1-Pyrroline-3-hydroxy-5-carboxylate => L-erythro-4-Hydroxyglutamate. L-1-Pyrroline-3-hydroxy-5-carboxylate + NAD+ + 2 H2O <=> L-erythro-4-Hydroxyglutamate + NADH + H+ (R04444, EC 1.2.1.88). Catalysed by RHH-type transcriptional regulator, proline utilization regulon repressor / proline dehydrogenase / delta 1-pyrroline-5-carboxylate dehydrogenase: putA.
* L-1-Pyrroline-3-hydroxy-5-carboxylate => L-erythro-4-Hydroxyglutamate. L-1-Pyrroline-3-hydroxy-5-carboxylate + NADP+ + 2 H2O <=> L-erythro-4-Hydroxyglutamate + NADPH + H+ (R04445, EC 1.2.1.88). Catalysed by RHH-type transcriptional regulator, proline utilization regulon repressor / proline dehydrogenase / delta 1-pyrroline-5-carboxylate dehydrogenase: putA.
* Peptide => L-Proline. Peptide + H2O <=> L-Proline + Peptide (R00135, EC 3.4.11.5). Catalysed by proline iminopeptidase: pip (H4W19_17615), pip (H4W19_03420), H4W19_04645.

## Modules complete in this genome
* Proline biosynthesis, glutamate => proline (M00015)
* Proline degradation, proline => glutamate (M00970)
